KBase model GCF_000023745.1: Pentose phosphate pathway
Organism: Methylovorus glucosotrophus SIP3-4
10 reactions and 11 genes.
The model file names no subsystems; reactions are grouped by the subsystem or pathway that their identifiers have in BiGG, VMH, KEGG or MetaCyc, so a group may be only a fragment of its pathway.

1. beta-D-Glucose-6-phosphate:NADP+ 1-oxoreductase (rxn01975_c0), EC 1.1.1.49
   NADP + beta-D-Glucose 6-phosphate <-> NADPH + H+ + 6-phospho-D-glucono-1-5-lactone  (cytosol)
   Genes: MSIP34_RS05580

2. 6-Phospho-D-glucono-1,5-lactone lactonohydrolase (rxn01476_c0), EC 3.1.1.31
   H2O + 6-phospho-D-glucono-1-5-lactone -> H+ + 6-Phospho-D-gluconate  (cytosol)
   Genes: MSIP34_RS05590

3. 6-Phospho-D-gluconate hydro-lyase(2-dehydro-3-deoxy-6-phospho-D-gluconate-forming) (rxn01477_c0), EC 4.2.1.12
   6-Phospho-D-gluconate -> H2O + 2-Keto-3-deoxy-6-phosphogluconate  (cytosol)
   Genes: MSIP34_RS09600

4. 2-dehydro-3-deoxy-D-gluconate-6-phosphate D-glyceraldehyde-3-phosphate-lyase (rxn03884_c0), EC 4.1.2.-, 4.1.2.14
   2-Keto-3-deoxy-6-phosphogluconate <-> Pyruvate + Glyceraldehyde3-phosphate  (cytosol)
   Genes: MSIP34_RS09595

5. sedoheptulose-7-phosphate:D-glyceraldehyde-3-phosphate glyceronetransferase (rxn01333_c0), EC 2.2.1.2
   Glyceraldehyde3-phosphate + Sedoheptulose7-phosphate <-> D-fructose-6-phosphate + D-Erythrose4-phosphate  (cytosol)
   Genes: MSIP34_RS07635

6. Sedoheptulose-7-phosphate:D-glyceraldehyde-3-phosphate glycolaldehyde transferase (rxn01200_c0), EC 2.2.1.1
   Glyceraldehyde3-phosphate + Sedoheptulose7-phosphate <-> ribose-5-phosphate + D-Xylulose5-phosphate  (cytosol)
   Genes: MSIP34_RS02460

7. D-ribose-5-phosphate aldose-ketose-isomerase (rxn00777_c0), EC 5.3.1.6
   ribose-5-phosphate <-> D-Ribulose5-phosphate  (cytosol)
   Genes: MSIP34_RS00870 and MSIP34_RS05805

8. D-Ribulose-5-phosphate 3-epimerase (rxn01116_c0), EC 5.1.3.1
   D-Ribulose5-phosphate <-> D-Xylulose5-phosphate  (cytosol)
   Genes: MSIP34_RS12655

9. ATP:D-ribose-5-phosphate diphosphotransferase (rxn00770_c0), EC 2.7.6.1
   ATP + ribose-5-phosphate <-> AMP + H+ + PRPP  (cytosol)
   Genes: MSIP34_RS10155

10. 6-Phospho-D-gluconate:NADP+ 2-oxidoreductase (decarboxylating) (rxn01115_c0), EC 1.1.1.351, 1.1.1.44
   NADP + 6-Phospho-D-gluconate -> NADPH + CO2 + D-Ribulose5-phosphate  (cytosol)
   Genes: MSIP34_RS05585

Genes: MSIP34_RS09595, MSIP34_RS00870, MSIP34_RS05805, MSIP34_RS09600, MSIP34_RS12655, MSIP34_RS05590, MSIP34_RS07635, MSIP34_RS10155, MSIP34_RS05585, MSIP34_RS02460, MSIP34_RS05580